Organism: Vanilla planifolia
Source: MapMan bin assignment (PLAZA 5.0)

2-keto acid transporter (5):
HPP92_001547, HPP92_008099, HPP92_011385, HPP92_018428, HPP92_021804

Small transporter (1):
HPP92_007815

MapMan bin: Solute transport > carrier-mediated transport > BART superfamily > BASS family
Identifier: 24.2.5.1
Parent bin: Solute transport > carrier-mediated transport > BART superfamily
Child terms with annotated genes: Solute transport > carrier-mediated transport > BART superfamily > BASS family > 2-keto acid transporter (BAT) (5); Solute transport > carrier-mediated transport > BART superfamily > BASS family > small solute transporter (BASS) (1)
